Organism: Micromonospora violae. Proteins placed by automatic annotation (unreviewed entries).

Sub-pathway: iminoaspartate from L-aspartate (oxidase route)
Step 1 of 1: L-aspartate oxidase (EC 1.4.3.16). Genes: EV382_4789 (A0A4Q7UNZ0)
  L-aspartate + O2 = iminosuccinate + H2O2 [RHEA:25876]

Sub-pathway: nicotinate D-ribonucleotide from nicotinate
Step 1 of 1: nicotinate phosphoribosyltransferase (EC 6.3.4.21). Genes: EV382_6216 (A0A4Q7UMK3)
  5-phospho-alpha-D-ribose 1-diphosphate + nicotinate + ATP + H2O = nicotinate beta-D-ribonucleotide + ADP + phosphate + diphosphate [RHEA:36163]

Sub-pathway: quinolinate from L-kynurenine
Step 1 of 3: kynurenine 3-monooxygenase (EC 1.14.13.9). Genes: kmo (EV382_3876, A0A4V2FPB6)
  L-kynurenine + NADPH + O2 + H(+) = 3-hydroxy-L-kynurenine + NADP(+) + H2O [RHEA:20545]
Step 2 of 3: kynureninase (EC 3.7.1.3). Genes: kynU (EV382_3877, A0A4Q7UJS3)
  L-kynurenine + H2O = anthranilate + L-alanine + H(+) [RHEA:16813]
  3-hydroxy-L-kynurenine + H2O = 3-hydroxyanthranilate + L-alanine + H(+) [RHEA:25143]
Step 3 of 3: 3-hydroxyanthranilate 3,4-dioxygenase (EC 1.13.11.6). Genes: nbaC (EV382_3869, A0A4Q7ULS7)
  3-hydroxyanthranilate + O2 = (2Z,4Z)-2-amino-3-carboxymuconate 6-semialdehyde [RHEA:17953]

Sub-pathway: quinolinate from iminoaspartate
Step 1 of 1: quinolinate synthase (EC 2.5.1.72). Genes: nadA (EV382_3432, A0A4Q7UG65)
  iminosuccinate + dihydroxyacetone phosphate = quinolinate + phosphate + 2 H2O + H(+) [RHEA:25888]

Sub-pathway: nicotinate D-ribonucleotide from quinolinate
Step 1 of 1: nicotinate-nucleotide diphosphorylase (carboxylating) (EC 2.4.2.19). Genes: EV382_4788 (A0A4Q7ULP5)
  nicotinate beta-D-ribonucleotide + CO2 + diphosphate = quinolinate + 5-phospho-alpha-D-ribose 1-diphosphate + 2 H(+) [RHEA:12733]

Sub-pathway: deamido-NAD(+) from nicotinate D-ribonucleotide
Step 1 of 1: nicotinate-nucleotide adenylyltransferase (EC 2.7.7.18). Genes: nadD (EV382_3795, A0A4Q7UI21)
  nicotinate beta-D-ribonucleotide + ATP + H(+) = deamido-NAD(+) + diphosphate [RHEA:22860]

Sub-pathway: NAD(+) from deamido-NAD(+) (L-Gln route)
Step 1 of 1: NAD(+) synthase (glutamine-hydrolyzing) (EC 6.3.5.1). Genes: nadE (EV382_3498, A0A4Q7UFZ1)
  deamido-NAD(+) + L-glutamine + ATP + H2O = L-glutamate + AMP + diphosphate + NAD(+) + H(+) [RHEA:24384]

Pathway: NAD(+) biosynthesis (cofactor biosynthesis) in Micromonospora violae.
